Protein biosynthesis > ribosome biogenesis > rRNA biosynthesis > post-transcriptional rRNA modification > pseudouridylation
Coffea canephora, MapMan bin assignment (PLAZA 5.0)

Identifier: 17.1.1.2.2
Parent bin: Protein biosynthesis > ribosome biogenesis > rRNA biosynthesis > post-transcriptional rRNA modification
Child terms with annotated genes: Protein biosynthesis > ribosome biogenesis > rRNA biosynthesis > post-transcriptional rRNA modification > pseudouridylation > H/ACA small nucleolar ribonucleoprotein (snoRNP) rRNA pseudouridylation complex (4); Protein biosynthesis > ribosome biogenesis > rRNA biosynthesis > post-transcriptional rRNA modification > pseudouridylation > rRNA pseudouridine synthase (RsuA) (1)

Protein biosynthesis > ribosome biogenesis > rRNA biosynthesis > post-transcriptional rRNA modification > pseudouridylation > H/ACA small nucleolar ribonucleoprotein (snoRNP) rRNA pseudouridylation complex (4):
Cc05_g03890, Cc06_g22960, Cc00_g21120, Cc08_g00200

Protein biosynthesis > ribosome biogenesis > rRNA biosynthesis > post-transcriptional rRNA modification > pseudouridylation > rRNA pseudouridine synthase (RsuA) (1):
Cc02_g10940
